One subsystem of AGORA2 Paraprevotella clara YIT 11840, a genome-scale metabolic model of Paraprevotella clara YIT 11840, version 2.01: 93 reactions and 13 genes.
Reactions are grouped by the subsystem they have in other AGORA2 strains.

1. 1-tetradecanoyl-sn-glycerol 3-phosphate O-acyltransferase (n-C12:0), EC 2.3.1.51
   1-acyl-sn-glycerol 3-phosphate(2-) + Dodecanoyl-ACP (n-C12:0ACP) => acyl carrier protein + 1,2-didodecanoyl-sn-glycerol 3-phosphate  (cytoplasm)
   Genes: g.27713.CDS.1018
   MetaNetX MNXR68311

2. 2-methylbutanoyl-CoA[acyl-carrier-protein] transferase, EC 2.3.1.180
   2-methylbutanoyl-CoA(4-) + acyl carrier protein <=> 2-methylbutanoyl-ACP,2-methylbutyryl-ACP + CoA  (cytoplasm)
   Genes: g.27713.CDS.1987
   MetaNetX MNXR53357

3. 14-methyl-hexa-decanoyl-ACP[acyl-carrier-protein] transferase, EC 2.3.1.180
   14-methyl-hexa-decanoyl-ACP + CoA <=> acyl carrier protein + fa12coa,Anteiso-C17:0 CoA Anteisoheptadecanoyl-CoA  (cytoplasm)
   Genes: g.27713.CDS.1987
   MetaNetX MNXR53361

4. 12-methyl-tetra-decanoyl-ACP[acyl-carrier-protein] transferase, EC 2.3.1.180
   12-methyl-tetra-decanoyl-ACP + CoA <=> acyl carrier protein + fa4coa,Anteiso-C15:0 CoA Anteisopentadecanoyl-CoA  (cytoplasm)
   Genes: g.27713.CDS.1987
   MetaNetX MNXR53360

5. 2-methylpropionyl-CoA[acyl-carrier-protein] transferase, EC 2.3.1.180
   acyl carrier protein + isobutyryl-CoA(4-) <=> 2-methylpropionyl-ACP,isobutyryl-ACP + CoA  (cytoplasm)
   Genes: g.27713.CDS.1987
   MetaNetX MNXR53359

6. 14-methyl-pentadecanoyl-ACP[acyl-carrier-protein] transferase, EC 2.3.1.180
   14-methyl-pentadecanoyl-ACP + CoA <=> acyl carrier protein + fa6coa,Iso-C16:0 CoA Isohexadecanoyl-CoA  (cytoplasm)
   Genes: g.27713.CDS.1987
   MetaNetX MNXR53365

7. 15-methyl-hexa-decanoyl-ACP[acyl-carrier-protein] transferase, EC 2.3.1.180
   15-methyl-hexa-decanoyl-ACP + CoA <=> acyl carrier protein + fa11coa, Iso-C17:0 CoA Isoheptadecanoyl-CoA  (cytoplasm)
   Genes: g.27713.CDS.1987
   MetaNetX MNXR53363

8. 13-methyl-tetra-decanoyl-ACP[acyl-carrier-protein] transferase, EC 2.3.1.180
   13-methyl-tetra-decanoyl-ACP + CoA <=> acyl carrier protein + fa3coa,Iso-C15:0 CoA Isopentadecanoyl-CoA  (cytoplasm)
   Genes: g.27713.CDS.1987
   MetaNetX MNXR53362

9. 12-methyl-tridecanoyl-ACP[acyl-carrier-protein] transferase, EC 2.3.1.180
   12-methyl-tridecanoyl-ACP + CoA <=> acyl carrier protein + fa1coa,Iso-C14:0 CoA Isotetradecanoyl-CoA  (cytoplasm)
   Genes: g.27713.CDS.1987
   MetaNetX MNXR53364

10. 3-methylbutanoyl-CoA[acyl-carrier-protein] transferase, EC 2.3.1.180
   acyl carrier protein + Isovaleryl-CoA <=> 3-methylbutanoyl-ACP,isovaleryl-ACP + CoA  (cytoplasm)
   Genes: g.27713.CDS.1987
   MetaNetX MNXR53358

11. hexadecanoyl-ACP[acyl-carrier-protein] transferase, EC 2.3.1.180
   CoA + Palmitoyl-ACP (n-C16:0ACP) <=> acyl carrier protein + Palmitoyl-CoA (n-C16:0CoA)  (cytoplasm)
   Genes: g.27713.CDS.1987
   MetaNetX MNXR78083

12. stearyl-ACP[acyl-carrier-protein] transferase, EC 2.3.1.180
   CoA + Octadecanoyl-ACP (n-C18:0ACP) <=> acyl carrier protein + Stearoyl-CoA (n-C18:0CoA)  (cytoplasm)
   Genes: g.27713.CDS.1987
   MetaNetX MNXR53368

13. tetradecanoyl-ACP[acyl-carrier-protein] transferase, EC 2.3.1.180
   CoA + Myristoyl-ACP (n-C14:0ACP) <=> acyl carrier protein + Tetradecanoyl-CoA (n-C14:0CoA)  (cytoplasm)
   Genes: g.27713.CDS.1987
   MetaNetX MNXR53366

14. myristoyl-1-acylglycerol-3-phosphate O-acyltransferase, EC 2.3.1.51
   1-tetradecanoyl-sn-glycerol 3-phosphate + Tetradecanoyl-CoA (n-C14:0CoA) => CoA + 1,2-ditetradecanoyl-sn-glycerol 3-phosphate  (cytoplasm)
   Genes: g.27713.CDS.1018
   MetaNetX MNXR94333

15. CDP-diacylglycerol synthetase (n-C14:0), EC 2.7.7.41
   CTP + H+ + 1,2-ditetradecanoyl-sn-glycerol 3-phosphate => CDP-1,2-ditetradecanoylglycerol + Diphosphate  (cytoplasm)
   Genes: g.27713.CDS.2121
   MetaNetX MNXR82152

16. Phosphatidylserine syntase (n-C14:0), EC 2.7.8.8
   CDP-1,2-ditetradecanoylglycerol + L-serine => CMP + H+ + phosphatidylserine (ditetradecanoyl, n-C14:0)  (cytoplasm)
   Genes: g.27713.CDS.2538
   MetaNetX MNXR69813

17. Phosphatidylserine decarboxylase (n-C14:0), EC 4.1.1.65
   H+ + phosphatidylserine (ditetradecanoyl, n-C14:0) => CO2 + phosphatidylethanolamine (ditetradecanoyl, n-C14:0)  (cytoplasm)
   Genes: g.27713.CDS.2018
   MetaNetX MNXR69802

18. stearoyl-1-acylglycerol-3-phosphate O-acyltransferase, EC 2.3.1.51
   1-octadecanoyl-sn-glycerol 3-phosphate + Stearoyl-CoA (n-C18:0CoA) => CoA + 1,2-dioctadecanoyl-sn-glycerol 3-phosphate  (cytoplasm)
   Genes: g.27713.CDS.1018
   MetaNetX MNXR94334

19. CDP-diacylglycerol synthetase (n-C18:0), EC 2.7.7.41
   CTP + H+ + 1,2-dioctadecanoyl-sn-glycerol 3-phosphate => CDP-1,2-dioctadecanoylglycerol + Diphosphate  (cytoplasm)
   Genes: g.27713.CDS.2121
   MetaNetX MNXR82154

20. Phosphatidylglycerol synthase (n-C18:0), EC 2.7.8.5
   CDP-1,2-dioctadecanoylglycerol + Glycerol 3-phosphate => CMP + H+ + Phosphatidylglycerophosphate (dioctadecanoyl, n-C18:0)  (cytoplasm)
   MetaNetX MNXR69698

21. phosphatidylglycerol phosphate phosphatase (n-C18:0), EC 3.1.3.27
   H2O + Phosphatidylglycerophosphate (dioctadecanoyl, n-C18:0) => Phosphatidylglycerol (dioctadecanoyl, n-C18:0) + phosphate  (cytoplasm)
   MetaNetX MNXR69686

22. stearoyl-cardiolipin synthase, EC 2.7.8.-
   2 Phosphatidylglycerol (dioctadecanoyl, n-C18:0) <=> cardiolipin (tetraoctadecanoyl, n-C18:0) + Glycerol  (cytoplasm)
   Genes: g.27713.CDS.2101 or g.27713.CDS.2263
   MetaNetX MNXR80555

23. myristoyl-cardiolipin synthase, EC 2.7.8.-
   2 Phosphatidylglycerol (ditetradecanoyl, n-C14:0) <=> cardiolipin (tetratetradecanoyl, n-C14:0) + Glycerol  (cytoplasm)
   Genes: g.27713.CDS.2263 or g.27713.CDS.2101
   MetaNetX MNXR94338

24. palmitoyl-cardiolipin synthase, EC 2.7.8.-
   2 Phosphatidylglycerol (dihexadecanoyl, n-C16:0) <=> cardiolipin (tetrahexadecanoyl, n-C16:0) + Glycerol  (cytoplasm)
   Genes: g.27713.CDS.2263 or g.27713.CDS.2101
   MetaNetX MNXR80553

25. anteisopentadecanoyl-cardiolipin synthase, EC 2.7.8.-
   2 Phosphatidylglycerol (12-methyl-tetradecanoyl, anteiso-C15) <=> cardiolipin (12-methyl-tetradecanoyl, anteiso-C15) + Glycerol  (cytoplasm)
   Genes: g.27713.CDS.2101 or g.27713.CDS.2263
   MetaNetX MNXR80560

26. anteisoheptadecanoyl-cardiolipin synthase, EC 2.7.8.-
   2 Phosphatidylglycerol (14-methyl-hexadecanoyl, anteiso-C17) <=> cardiolipin (14-methyl-hexadecanoyl, anteiso-C17) + Glycerol  (cytoplasm)
   Genes: g.27713.CDS.2101 or g.27713.CDS.2263
   MetaNetX MNXR80557

27. isotetradecanoyl-cardiolipin synthase, EC 2.7.8.-
   2 Phosphatidylglycerol (12-methyltridecanoyl, iso-C14) <=> cardiolipin (12-methyl-tridecanoyl, iso-C14) + Glycerol  (cytoplasm)
   Genes: g.27713.CDS.2263 or g.27713.CDS.2101
   MetaNetX MNXR80558

28. isopentadecanoyl-cardiolipin synthase, EC 2.7.8.-
   2 Phosphatidylglycerol (13-methyltetradecanoyl, iso-C15) <=> cardiolipin (13-methyl-tetradecanoyl, iso-C15) + Glycerol  (cytoplasm)
   Genes: g.27713.CDS.2101 or g.27713.CDS.2263
   MetaNetX MNXR80559

29. isohexadecanoyl-cardiolipin synthase, EC 2.7.8.-
   2 Phosphatidylglycerol (14-methylpentadecanoyl, iso-C16) <=> cardiolipin (14-methyl-pentadecanoyl, iso-C16) + Glycerol  (cytoplasm)
   Genes: g.27713.CDS.2263 or g.27713.CDS.2101
   MetaNetX MNXR80561

30. isoheptadecanoyl-cardiolipin synthase, EC 2.7.8.-
   2 Phosphatidylglycerol (15-methyl-hexadecanoyl, iso-C17) <=> cardiolipin (15-methyl-hexadecanoyl, iso-C17) + Glycerol  (cytoplasm)
   Genes: g.27713.CDS.2101 or g.27713.CDS.2263
   MetaNetX MNXR80556

31. Phosphatidylserine syntase (n-C18:0), EC 2.7.8.8
   CDP-1,2-dioctadecanoylglycerol + L-serine => CMP + H+ + phosphatidylserine (dioctadecanoyl, n-C18:0)  (cytoplasm)
   Genes: g.27713.CDS.2538
   MetaNetX MNXR69817

32. Phosphatidylserine decarboxylase (n-C18:0), EC 4.1.1.65
   H+ + phosphatidylserine (dioctadecanoyl, n-C18:0) => CO2 + phosphatidylethanolamine (dioctadecanoyl, n-C18:0)  (cytoplasm)
   Genes: g.27713.CDS.2018
   MetaNetX MNXR69806

33. palmitoyl-1-acylglycerol-3-phosphate O-acyltransferase, EC 2.3.1.51
   1-hexadecanoyl-sn-glycerol 3-phosphate + Palmitoyl-CoA (n-C16:0CoA) => CoA + 1,2-dihexadecanoyl-sn-glycerol 3-phosphate  (cytoplasm)
   Genes: g.27713.CDS.1018
   MetaNetX MNXR94332

34. CDP-diacylglycerol synthetase (n-C16:0), EC 2.7.7.41
   CTP + H+ + 1,2-dihexadecanoyl-sn-glycerol 3-phosphate => CDP-1,2-dihexadecanoylglycerol + Diphosphate  (cytoplasm)
   Genes: g.27713.CDS.2121
   MetaNetX MNXR82153

35. Phosphatidylserine syntase (n-C16:0), EC 2.7.8.8
   CDP-1,2-dihexadecanoylglycerol + L-serine => CMP + H+ + phosphatidylserine (dihexadecanoyl, n-C16:0)  (cytoplasm)
   Genes: g.27713.CDS.2538
   MetaNetX MNXR69815

36. Phosphatidylserine decarboxylase (n-C16:0), EC 4.1.1.65
   H+ + phosphatidylserine (dihexadecanoyl, n-C16:0) => CO2 + phosphatidylethanolamine (dihexadecanoyl, n-C16:0)  (cytoplasm)
   Genes: g.27713.CDS.2018
   MetaNetX MNXR69804

37. isotetradecanoyl-1-acylglycerol-3-phosphate O-acyltransferase, EC 2.3.1.51
   1-isotetradecanoyl-sn-glycerol 3-phosphate (12-methyl-tridecanoyl, iso-C14) + fa1coa,Iso-C14:0 CoA Isotetradecanoyl-CoA => CoA + H+ + 1,2-diisotetradecanoyl-sn-glycerol 3-phosphate (12-methyl-tridecanoyl, iso-C14)  (cytoplasm)
   Genes: g.27713.CDS.1018
   MetaNetX MNXR28673

38. isotetradecanoyl-phosphatidate cytidylyltransferase, EC 2.7.7.41
   CTP + H+ + 1,2-diisotetradecanoyl-sn-glycerol 3-phosphate (12-methyl-tridecanoyl, iso-C14) => CDP-1,2-diisotetradecanoylglycerol (12-methyl-tridecanoyl, iso-C14) + Diphosphate  (cytoplasm)
   Genes: g.27713.CDS.2121
   MetaNetX MNXR80503

39. isotetradecanoyl-CDPdiacylglycerol-serine O-phosphatidyltransferase, EC 2.7.8.8
   CDP-1,2-diisotetradecanoylglycerol (12-methyl-tridecanoyl, iso-C14) + L-serine => CMP + H+ + Phosphatidylserine (12-methyl-tridecanoyl, iso-C14)  (cytoplasm)
   Genes: g.27713.CDS.2538
   MetaNetX MNXR28685

40. isotetradecanoyl-phosphatidylserine decarboxylase, EC 4.1.1.65
   H+ + Phosphatidylserine (12-methyl-tridecanoyl, iso-C14) => CO2 + Phosphatidylethanolamine (12-methyl-tridecanoyl, iso-C14)  (cytoplasm)
   Genes: g.27713.CDS.2018
   MetaNetX MNXR28691

41. isopentadecanoyl-1-acylglycerol-3-phosphate O-acyltransferase, EC 2.3.1.51
   1-isopentadecanoyl-sn-glycerol 3-phosphate (13-methyl-tetradecanoyl, iso-C15) + fa3coa,Iso-C15:0 CoA Isopentadecanoyl-CoA => CoA + H+ + 1,2-diisopentadecanoyl-sn-glycerol 3-phosphate (13-methyl-tetradecanoyl, iso-C15)  (cytoplasm)
   Genes: g.27713.CDS.1018
   MetaNetX MNXR28674

42. isopentadecanoyl-phosphatidate cytidylyltransferase, EC 2.7.7.41
   CTP + H+ + 1,2-diisopentadecanoyl-sn-glycerol 3-phosphate (13-methyl-tetradecanoyl, iso-C15) => CDP-1,2-diisopentadecanoylglycerol (13-methyl-tetradecanoyl, iso-C15) + Diphosphate  (cytoplasm)
   Genes: g.27713.CDS.2121
   MetaNetX MNXR80504

43. isopentadecanoyl-CDPdiacylglycerol-serine O-phosphatidyltransferase, EC 2.7.8.8
   CDP-1,2-diisopentadecanoylglycerol (13-methyl-tetradecanoyl, iso-C15) + L-serine => CMP + H+ + Phosphatidylserine (13-methyl-tetradecanoyl, iso-C15)  (cytoplasm)
   Genes: g.27713.CDS.2538
   MetaNetX MNXR28686

44. isopentadecanoyl-phosphatidylserine decarboxylase, EC 4.1.1.65
   H+ + Phosphatidylserine (13-methyl-tetradecanoyl, iso-C15) => CO2 + Phosphatidylethanolamine (13-methyl-tetradecanoyl, iso-C15)  (cytoplasm)
   Genes: g.27713.CDS.2018
   MetaNetX MNXR28692

45. isoheptadecanoyl-1-acylglycerol-3-phosphate O-acyltransferase, EC 2.3.1.51
   1-isoheptadecanoyl-sn-glycerol 3-phosphate (15-methyl-hexadecanoyl, iso-C17) + fa11coa, Iso-C17:0 CoA Isoheptadecanoyl-CoA => CoA + 1,2-diisoheptadecanoyl-sn-glycerol 3-phosphate (15-methyl-hexadecanoyl, iso-C17)  (cytoplasm)
   Genes: g.27713.CDS.1018
   MetaNetX MNXR28672

46. isoheptadecanoyl-phosphatidate cytidylyltransferase, EC 2.7.7.41
   CTP + H+ + 1,2-diisoheptadecanoyl-sn-glycerol 3-phosphate (15-methyl-hexadecanoyl, iso-C17) => CDP-1,2-diisoheptadecanoylglycerol (15-methyl-hexadecanoyl, iso-C17) + Diphosphate  (cytoplasm)
   Genes: g.27713.CDS.2121
   MetaNetX MNXR80501

47. isoheptadecanoyl-CDPdiacylglycerolsn-glycerol-3-phosphate 3-phosphatidyltransferase, EC 2.7.8.5
   CDP-1,2-diisoheptadecanoylglycerol (15-methyl-hexadecanoyl, iso-C17) + Glycerol 3-phosphate => CMP + H+ + Phosphatidylglycerophosphate (15-methyl-hexadecanoyl, iso-C17)  (cytoplasm)
   MetaNetX MNXR28716

48. isoheptadecanoyl-Phosphatidylglycerophosphate phosphohydrolase, EC 3.1.3.27
   H2O + Phosphatidylglycerophosphate (15-methyl-hexadecanoyl, iso-C17) => Phosphatidylglycerol (15-methyl-hexadecanoyl, iso-C17) + phosphate  (cytoplasm)
   MetaNetX MNXR28722

49. isoheptadecanoyl-CDPdiacylglycerol-serine O-phosphatidyltransferase, EC 2.7.8.8
   CDP-1,2-diisoheptadecanoylglycerol (15-methyl-hexadecanoyl, iso-C17) + L-serine => CMP + H+ + Phosphatidylserine (15-methyl-hexadecanoyl, iso-C17)  (cytoplasm)
   Genes: g.27713.CDS.2538
   MetaNetX MNXR28683

50. isoheptadecanoyl-phosphatidylserine decarboxylase, EC 4.1.1.65
   H+ + Phosphatidylserine (15-methyl-hexadecanoyl, iso-C17) => CO2 + Phosphatidylethanolamine (15-methyl-hexadecanoyl, iso-C17)  (cytoplasm)
   Genes: g.27713.CDS.2018
   MetaNetX MNXR28689

51. isoheptadecanoyl-glycerol-3-phosphate O-acyltransferase, EC 2.3.1.15
   Glycerol 3-phosphate + fa11coa, Iso-C17:0 CoA Isoheptadecanoyl-CoA => 1-isoheptadecanoyl-sn-glycerol 3-phosphate (15-methyl-hexadecanoyl, iso-C17) + CoA  (cytoplasm)
   MetaNetX MNXR28662

52. isohexadecanoyl-1-acylglycerol-3-phosphate O-acyltransferase, EC 2.3.1.51
   1-isohexadecanoyl-sn-glycerol 3-phosphate (14-methyl-pentadecanoyl, iso-C16) + fa6coa,Iso-C16:0 CoA Isohexadecanoyl-CoA => CoA + H+ + 1,2-diisohexadecanoyl-sn-glycerol 3-phosphate (14-methyl-pentadecanoyl, iso-C16)  (cytoplasm)
   Genes: g.27713.CDS.1018
   MetaNetX MNXR28676

53. isohexadecanoyl-phosphatidate cytidylyltransferase, EC 2.7.7.41
   CTP + H+ + 1,2-diisohexadecanoyl-sn-glycerol 3-phosphate (14-methyl-pentadecanoyl, iso-C16) => CDP-1,2-diisohexadecanoylglycerol (14-methyl-pentadecanoyl, iso-C16) + Diphosphate  (cytoplasm)
   Genes: g.27713.CDS.2121
   MetaNetX MNXR80506

54. isohexadecanoyl-CDPdiacylglycerol-serine O-phosphatidyltransferase, EC 2.7.8.8
   CDP-1,2-diisohexadecanoylglycerol (14-methyl-pentadecanoyl, iso-C16) + L-serine => CMP + H+ + Phosphatidylserine (14-methyl-pentadecanoyl, iso-C16)  (cytoplasm)
   Genes: g.27713.CDS.2538
   MetaNetX MNXR28688

55. isohexadecanoyl-phosphatidylserine decarboxylase, EC 4.1.1.65
   H+ + Phosphatidylserine (14-methyl-pentadecanoyl, iso-C16) => CO2 + Phosphatidylethanolamine (14-methyl-pentadecanoyl, iso-C16)  (cytoplasm)
   Genes: g.27713.CDS.2018
   MetaNetX MNXR28694

56. anteisopentadecanoyl-1-acylglycerol-3-phosphate O-acyltransferase, EC 2.3.1.51
   1-anteisopentadecanoyl-sn-glycerol 3-phosphate (12-methyl-tetradecanoyl, anteiso-C15) + fa4coa,Anteiso-C15:0 CoA Anteisopentadecanoyl-CoA => CoA + H+ + 1,2-dianteisopentadecanoyl-sn-glycerol 3-phosphate (12-methyl-tetradecanoyl, anteiso-C15)  (cytoplasm)
   Genes: g.27713.CDS.1018
   MetaNetX MNXR28675

57. anteisopentadecanoyl-phosphatidate cytidylyltransferase, EC 2.7.7.41
   CTP + H+ + 1,2-dianteisopentadecanoyl-sn-glycerol 3-phosphate (12-methyl-tetradecanoyl, anteiso-C15) => CDP-1,2-dianteisopentadecanoylglycerol (12-methyl-tetradecanoyl, anteiso-C15) + Diphosphate  (cytoplasm)
   Genes: g.27713.CDS.2121
   MetaNetX MNXR80505

58. anteisopentadecanoyl-CDPdiacylglycerol-serine O-phosphatidyltransferase, EC 2.7.8.8
   CDP-1,2-dianteisopentadecanoylglycerol (12-methyl-tetradecanoyl, anteiso-C15) + L-serine => CMP + H+ + Phosphatidylserine (12-methyl-tetradecanoyl, anteiso-C15)  (cytoplasm)
   Genes: g.27713.CDS.2538
   MetaNetX MNXR28687

59. anteisopentadecanoyl-phosphatidylserine decarboxylase, EC 4.1.1.65
   H+ + Phosphatidylserine (12-methyl-tetradecanoyl, anteiso-C15) => CO2 + Phosphatidylethanolamine (12-methyl-tetradecanoyl, anteiso-C15)  (cytoplasm)
   Genes: g.27713.CDS.2018
   MetaNetX MNXR28693

60. anteisoheptadecanoyl-1-acylglycerol-3-phosphate O-acyltransferase, EC 2.3.1.51
   1-anteisoheptadecanoyl-sn-glycerol 3-phosphate (14-methyl-hexadecanoyl, anteiso-C17) + fa12coa,Anteiso-C17:0 CoA Anteisoheptadecanoyl-CoA => CoA + 1,2-dianteisoheptadecanoyl-sn-glycerol 3-phosphate (14-methyl-hexadecanoyl, anteiso-C17)  (cytoplasm)
   Genes: g.27713.CDS.1018
   MetaNetX MNXR28671

61. anteisoheptadecanoyl-phosphatidate cytidylyltransferase, EC 2.7.7.41
   CTP + H+ + 1,2-dianteisoheptadecanoyl-sn-glycerol 3-phosphate (14-methyl-hexadecanoyl, anteiso-C17) => CDP-1,2-dianteisoheptadecanoylglycerol (14-methyl-hexadecanoyl, anteiso-C17) + Diphosphate  (cytoplasm)
   Genes: g.27713.CDS.2121
   MetaNetX MNXR80502

62. anteisoheptadecanoyl-CDPdiacylglycerolsn-glycerol-3-phosphate 3-phosphatidyltransferase, EC 2.7.8.5
   CDP-1,2-dianteisoheptadecanoylglycerol (14-methyl-hexadecanoyl, anteiso-C17) + Glycerol 3-phosphate => CMP + H+ + Phosphatidylglycerophosphate (14-methyl-hexadecanoyl, anteiso-C17)  (cytoplasm)
   MetaNetX MNXR28717

63. anteisoheptadecanoyl-Phosphatidylglycerophosphate phosphohydrolase, EC 3.1.3.27
   H2O + Phosphatidylglycerophosphate (14-methyl-hexadecanoyl, anteiso-C17) => Phosphatidylglycerol (14-methyl-hexadecanoyl, anteiso-C17) + phosphate  (cytoplasm)
   MetaNetX MNXR28723

64. anteisoheptadecanoyl-CDPdiacylglycerol-serine O-phosphatidyltransferase, EC 2.7.8.8
   CDP-1,2-dianteisoheptadecanoylglycerol (14-methyl-hexadecanoyl, anteiso-C17) + L-serine => CMP + H+ + Phosphatidylserine (14-methyl-hexadecanoyl, anteiso-C17)  (cytoplasm)
   Genes: g.27713.CDS.2538
   MetaNetX MNXR28684

65. anteisoheptadecanoyl-phosphatidylserine decarboxylase, EC 4.1.1.65
   H+ + Phosphatidylserine (14-methyl-hexadecanoyl, anteiso-C17) => CO2 + Phosphatidylethanolamine (14-methyl-hexadecanoyl, anteiso-C17)  (cytoplasm)
   Genes: g.27713.CDS.2018
   MetaNetX MNXR28690

66. anteisoheptadecanoyl-glycerol-3-phosphate O-acyltransferase, EC 2.3.1.15
   fa12coa,Anteiso-C17:0 CoA Anteisoheptadecanoyl-CoA + Glycerol 3-phosphate => 1-anteisoheptadecanoyl-sn-glycerol 3-phosphate (14-methyl-hexadecanoyl, anteiso-C17) + CoA  (cytoplasm)
   MetaNetX MNXR28663

67. CDP-diacylglycerol synthetase (n-C12:0), EC 2.7.7.41
   CTP + H+ + 1,2-didodecanoyl-sn-glycerol 3-phosphate => CDP-1,2-didodecanoylglycerol + Diphosphate  (cytoplasm)
   Genes: g.27713.CDS.2121
   MetaNetX MNXR68647

68. Phosphatidylserine syntase (n-C12:0), EC 2.7.8.8
   CDP-1,2-didodecanoylglycerol + L-serine => CMP + H+ + phosphatidylserine (didodecanoyl, n-C12:0)  (cytoplasm)
   Genes: g.27713.CDS.2538
   MetaNetX MNXR69812

69. Phosphatidylserine decarboxylase (n-C12:0), EC 4.1.1.65
   H+ + phosphatidylserine (didodecanoyl, n-C12:0) => CO2 + phosphatidylethanolamine (didodecanoyl, n-C12:0)  (cytoplasm)
   Genes: g.27713.CDS.2018
   MetaNetX MNXR84034

70. 1-tetradecanoyl-sn-glycerol 3-phosphate O-acyltransferase (n-C14:0), EC 2.3.1.51
   1-tetradecanoyl-sn-glycerol 3-phosphate + Myristoyl-ACP (n-C14:0ACP) => acyl carrier protein + 1,2-ditetradecanoyl-sn-glycerol 3-phosphate  (cytoplasm)
   Genes: g.27713.CDS.1018
   MetaNetX MNXR81582

71. 1-tetradec-7-enoyl-sn-glycerol 3-phosphate O-acyltransferase (n-C14:1), EC 2.3.1.51
   1-tetradec-7-enoyl-sn-glycerol 3-phosphate + cis-tetradec-7-enoyl-[acyl-carrier protein] (n-C14:1) => acyl carrier protein + 1,2-ditetradec-7-enoyl-sn-glycerol 3-phosphate  (cytoplasm)
   Genes: g.27713.CDS.1018
   MetaNetX MNXR68313

72. CDP-diacylglycerol synthetase (n-C14:1), EC 2.7.7.41
   CTP + H+ + 1,2-ditetradec-7-enoyl-sn-glycerol 3-phosphate => CDP-1,2-ditetradec-7-enoylglycerol + Diphosphate  (cytoplasm)
   Genes: g.27713.CDS.2121
   MetaNetX MNXR68649

73. Phosphatidylserine syntase (n-C14:1), EC 2.7.8.8
   CDP-1,2-ditetradec-7-enoylglycerol + L-serine => CMP + H+ + phosphatidylserine (ditetradec-7-enoyl, n-C14:1)  (cytoplasm)
   Genes: g.27713.CDS.2538
   MetaNetX MNXR69814

74. Phosphatidylserine decarboxylase (n-C14:1), EC 4.1.1.65
   H+ + phosphatidylserine (ditetradec-7-enoyl, n-C14:1) => CO2 + phosphatidylethanolamine (ditetradec-7-enoyl, n-C14:1)  (cytoplasm)
   Genes: g.27713.CDS.2018
   MetaNetX MNXR94266

75. 1-hexadecanoyl-sn-glycerol 3-phosphate O-acyltransferase (n-C16:0), EC 2.3.1.51
   1-hexadecanoyl-sn-glycerol 3-phosphate + Palmitoyl-ACP (n-C16:0ACP) => acyl carrier protein + 1,2-dihexadecanoyl-sn-glycerol 3-phosphate  (cytoplasm)
   Genes: g.27713.CDS.1018
   MetaNetX MNXR81583

76. 1-hexadec-7-enoyl-sn-glycerol 3-phosphate O-acyltransferase (n-C16:1), EC 2.3.1.51
   1-hexadec-9-enoyl-sn-glycerol 3-phosphate + cis-hexadec-9-enoyl-[acyl-carrier protein] (n-C16:1) => acyl carrier protein + 1,2-dihexadec-9-enoyl-sn-glycerol 3-phosphate  (cytoplasm)
   Genes: g.27713.CDS.1018
   MetaNetX MNXR81585

77. CDP-diacylglycerol synthetase (n-C16:1), EC 2.7.7.41
   CTP + H+ + 1,2-dihexadec-9-enoyl-sn-glycerol 3-phosphate => CDP-1,2-dihexadec-9-enoylglycerol + Diphosphate  (cytoplasm)
   Genes: g.27713.CDS.2121
   MetaNetX MNXR68652

78. Phosphatidylserine syntase (n-C16:1), EC 2.7.8.8
   CDP-1,2-dihexadec-9-enoylglycerol + L-serine => CMP + H+ + phosphatidylserine (dihexadec-9-enoyl, n-C16:1)  (cytoplasm)
   Genes: g.27713.CDS.2538
   MetaNetX MNXR69816

79. Phosphatidylserine decarboxylase (n-C16:1), EC 4.1.1.65
   H+ + phosphatidylserine (dihexadec-9-enoyl, n-C16:1) => CO2 + phosphatidylethanolamine (dihexadec-9enoyl, n-C16:1)  (cytoplasm)
   Genes: g.27713.CDS.2018
   MetaNetX MNXR84036

80. 1-octadec-7-enoyl-sn-glycerol 3-phosphate O-acyltransferase (n-C18:1), EC 2.3.1.51
   1-octadec-11-enoyl-sn-glycerol 3-phosphate + cis-octadec-11-enoyl-[acyl-carrier protein] (n-C18:1) => acyl carrier protein + 1,2-dioctadec-11-enoyl-sn-glycerol 3-phosphate  (cytoplasm)
   Genes: g.27713.CDS.1018
   MetaNetX MNXR81588

81. CDP-diacylglycerol synthetase (n-C18:1), EC 2.7.7.41
   CTP + H+ + 1,2-dioctadec-11-enoyl-sn-glycerol 3-phosphate => CDP-1,2-dioctadec-11-enoylglycerol + Diphosphate  (cytoplasm)
   Genes: g.27713.CDS.2121
   MetaNetX MNXR68654

82. Phosphatidylserine syntase (n-C18:1), EC 2.7.8.8
   CDP-1,2-dioctadec-11-enoylglycerol + L-serine => CMP + H+ + phosphatidylserine (dioctadec-11-enoyl, n-C18:1)  (cytoplasm)
   Genes: g.27713.CDS.2538
   MetaNetX MNXR69818

83. Phosphatidylserine decarboxylase (n-C18:1), EC 4.1.1.65
   H+ + phosphatidylserine (dioctadec-11-enoyl, n-C18:1) => CO2 + phosphatidylethanolamine (dioctadec-11-enoyl, n-C18:1)  (cytoplasm)
   Genes: g.27713.CDS.2018
   MetaNetX MNXR69807

84. 6-carboxyhexanoate-CoA ligase, EC 6.2.1.14
   ATP + CoA + Pimelate => AMP + Pimeloyl-CoA + Diphosphate  (cytoplasm)
   MetaNetX MNXR1141

85. Glycerophosphodiester Phosphodiesterase (Glycerophosphocholine), EC 3.1.4.2, 3.1.4.46
   sn-Glycero-3-phosphocholine + H2O => Choline + Glycerol 3-phosphate + H+  (cytoplasm)
   Genes: g.27713.CDS.374 or g.27713.CDS.146
   Rhea 16064; KEGG R01030; MetaNetX MNXR100410

86. glycerol-3-phosphate acyltransferase (C18:0), EC 2.3.1.15
   Glycerol 3-phosphate + Octadecanoyl-ACP (n-C18:0ACP) => 1-octadecanoyl-sn-glycerol 3-phosphate + acyl carrier protein  (cytoplasm)
   MetaNetX MNXR82926

87. 1-octadecanoyl-sn-glycerol 3-phosphate O-acyltransferase (n-C18:0), EC 2.3.1.51
   1-octadecanoyl-sn-glycerol 3-phosphate + Octadecanoyl-ACP (n-C18:0ACP) => acyl carrier protein + 1,2-dioctadecanoyl-sn-glycerol 3-phosphate  (cytoplasm)
   Genes: g.27713.CDS.1018
   MetaNetX MNXR81586

88. Glycerol-3-Phosphate Dehydrogenase (NAD), EC 1.1.1.94
   Glycerol 3-phosphate + NAD+ <=> Dihydroxyacetone phosphate + H+ + NADH  (cytoplasm)
   Genes: g.27713.CDS.1881 or g.27713.CDS.1881
   MetaNetX MNXR2438

89. Alkaline Phosphatase, EC 3.1.3.1
   Dihydroxyacetone phosphate + H2O => glycerone + phosphate  (cytoplasm)
   Genes: g.27713.CDS.1459 or g.27713.CDS.35
   MetaNetX MNXR662

90. glycerol-3-phosphate dehydrogenase (NADP), EC 1.1.1.94
   Glycerol 3-phosphate + NADP+ => Dihydroxyacetone phosphate + H+ + NADPH  (cytoplasm)
   Genes: g.27713.CDS.1881 or g.27713.CDS.1881
   Rhea 11099; KEGG R00844; MetaNetX MNXR99877

91. Glycerophosphodiester phosphodiesterase (Glycerophosphoethanolamine), EC 3.1.4.46
   sn-Glycero-3-phosphoethanolamine + H2O => Ethanolamine + Glycerol 3-phosphate + H+  (cytoplasm)
   Genes: g.27713.CDS.374 or g.27713.CDS.146
   MetaNetX MNXR2803

92. Glycerophosphodiester phosphodiesterase (Glycerophosphoglycerol), EC 3.1.4.46
   Glycerophosphoglycerol + H2O => Glycerol 3-phosphate + Glycerol + H+  (cytoplasm)
   Genes: g.27713.CDS.374 or g.27713.CDS.146
   MetaNetX MNXR69183

93. Phosphoethanolamine Cytidyltransferase, EC 2.7.7.14
   CTP + O-phosphonatoethanaminium(1-) + H+ => CDP-ethanolamine(1-) + Diphosphate  (cytoplasm)
   Genes: g.27713.CDS.2144
   Rhea 24595; KEGG R02038; MetaNetX MNXR102498

Subsystem: Glycerophospholipid metabolism